A KEGG organism pathway
Organism: Rhodopirellula baltica (Prokaryotes > Bacteria > Planctomycetota > Rhodopirellula)
Derived from the reference map by orthology, which does not show that the pathway is active here.

[Reactions]
* 5-Fluoromuconolactone => 2-Maleylacetate. 5-Fluoromuconolactone + H2O <=> 2-Maleylacetate + Hydrofluoric acid (R08120, EC 3.1.1.45). Catalysed by carboxymethylenebutenolidase: RB11146, RB8248, RB745, RB4286.
* 4-Fluoromuconolactone => 2-Maleylacetate. 4-Fluoromuconolactone + H2O <=> 2-Maleylacetate + Hydrofluoric acid (R08121, EC 3.1.1.45). Catalysed by carboxymethylenebutenolidase: RB11146, RB8248, RB745, RB4286.

Name of this pathway: Fluorobenzoate degradation - Rhodopirellula baltica
KEGG pathway rba00364
Class: Metabolism > Xenobiotics biodegradation and metabolism
